# Pantothenate and CoA biosynthesis - Bacteroides cellulosilyticus
KEGG pathway bcel00770
Organism: Bacteroides cellulosilyticus (Prokaryotes > Bacteria > Bacteroidota > Bacteroides)
Genes are placed on KEGG's reference pathway by orthology. The organism may not use every step.
Class: Metabolism > Metabolism of cofactors and vitamins

Pantothenate biosynthesis, valine/L-aspartate => pantothenate (module M00119, complete in this genome):
Step 1: L-Valine <=> 3-Methyl-2-oxobutanoic acid. L-Valine + 2-Oxoglutarate <=> 3-Methyl-2-oxobutanoic acid + L-Glutamate (R01214, EC 2.6.1.42). Catalysed by branched-chain amino acid aminotransferase: ilvE (BcellWH2_01818).
Step 2: 3-Methyl-2-oxobutanoic acid => 2-Dehydropantoate. 5,10-Methylenetetrahydrofolate + 3-Methyl-2-oxobutanoic acid + H2O <=> Tetrahydrofolate + 2-Dehydropantoate (R01226, EC 2.1.2.11). Catalysed by 3-methyl-2-oxobutanoate hydroxymethyltransferase: panB (BcellWH2_00315).
Step 3: 2-Dehydropantoate <=> (R)-Pantoate. (R)-Pantoate + NADP+ <=> 2-Dehydropantoate + NADPH + H+ (R02472, EC 1.1.1.169). Catalysed by 2-dehydropantoate 2-reductase: BcellWH2_02688.
Step 4: New starting compound: L-Aspartate => beta-Alanine. L-Aspartate <=> beta-Alanine + CO2 (R00489, EC 4.1.1.11). Catalysed by aspartate 1-decarboxylase: panD (BcellWH2_04249).
Step 5: (R)-Pantoate + beta-Alanine => Pantothenate. ATP + (R)-Pantoate + beta-Alanine <=> AMP + Diphosphate + Pantothenate (R02473, EC 6.3.2.1). Catalysed by pantoate--beta-alanine ligase: panC (BcellWH2_04248).

Coenzyme A biosynthesis, pantothenate => CoA (module M00120, complete in this genome):
Step 1: Pantothenate => D-4'-Phosphopantothenate. ATP + Pantothenate <=> ADP + D-4'-Phosphopantothenate (R03018, EC 2.7.1.33). Catalysed by type III pantothenate kinase: coaX (BcellWH2_04464); type II pantothenate kinase: coaW (BcellWH2_04433).
Step 2: D-4'-Phosphopantothenate => (R)-4'-Phosphopantothenoyl-L-cysteine. Reaction R04230 or R04231. No gene is listed for this step.
Step 3: (R)-4'-Phosphopantothenoyl-L-cysteine => Pantetheine 4'-phosphate. Reaction R03269. No gene is listed for this step.
Step 4: Pantetheine 4'-phosphate <=> Dephospho-CoA. ATP + Pantetheine 4'-phosphate <=> Diphosphate + Dephospho-CoA (R03035, EC 2.7.7.3). Catalysed by pantetheine-phosphate adenylyltransferase: coaD (BcellWH2_03011).
Step 5: Dephospho-CoA => CoA. ATP + Dephospho-CoA <=> ADP + CoA (R00130, EC 2.7.1.24). Catalysed by dephospho-CoA kinase: coaE (BcellWH2_04638).

Further reactions:
* Pyruvate => (S)-2-Acetolactate. (S)-2-Acetolactate + CO2 <=> 2 Pyruvate (R00226, EC 2.2.1.6). Catalysed by acetolactate synthase I/II/III large subunit: ilvG (BcellWH2_01550); acetolactate synthase I/III small subunit: ilvH (BcellWH2_01549).
* (S)-2-Acetolactate => (R)-2,3-Dihydroxy-3-methylbutanoate. (R)-2,3-Dihydroxy-3-methylbutanoate + NADP+ <=> (S)-2-Acetolactate + NADPH + H+ (R04439, EC 1.1.1.86). Catalysed by ketol-acid reductoisomerase: ilvC (BcellWH2_01547).
* (R)-2,3-Dihydroxy-3-methylbutanoate => 3-Methyl-2-oxobutanoic acid. (R)-2,3-Dihydroxy-3-methylbutanoate <=> 3-Methyl-2-oxobutanoic acid + H2O (R04441, EC 4.2.1.9). Catalysed by dihydroxy-acid dehydratase: ilvD (BcellWH2_01551).
* Pantetheine => Pantetheine 4'-phosphate. ATP + Pantetheine <=> ADP + Pantetheine 4'-phosphate (R02971, EC 2.7.1.33). Catalysed by type III pantothenate kinase: coaX; type II pantothenate kinase: coaW.
* N-((R)-Pantothenoyl)-L-cysteine => (R)-4'-Phosphopantothenoyl-L-cysteine. ATP + N-((R)-Pantothenoyl)-L-cysteine <=> ADP + (R)-4'-Phosphopantothenoyl-L-cysteine (R04391, EC 2.7.1.33). Catalysed by type III pantothenate kinase: coaX; type II pantothenate kinase: coaW.

Other genes on the map:
* coaBC (BcellWH2_05068): Coenzyme

Modules complete in this genome:
* Valine/isoleucine biosynthesis, pyruvate => valine / 2-oxobutanoate => isoleucine (M00019)
* Pantothenate biosynthesis, valine/L-aspartate => pantothenate (M00119)
* Coenzyme A biosynthesis, pantothenate => CoA (M00120)
